Pathway: Galactose metabolism - Coffea arabica (coffee)
KEGG pathway carb00052
Organism: Coffea arabica (coffee) (Eukaryotes > Plants > Eudicots > Madder family)
Projected from a reference pathway through KEGG orthologs, so not all of it need apply to this organism.
Only part of this genome's gene assignments is listed here.
Class: Metabolism > Carbohydrate metabolism

Reactions
D-Tagatose 6-phosphate <=> D-Tagatose 1,6-bisphosphate. D-Tagatose 6-phosphate + ATP <=> D-Tagatose 1,6-bisphosphate + ADP (R03236, EC 2.7.1.11). Catalysed by 6-phosphofructokinase 1: 113708966.
D-Tagatose 6-phosphate <=> D-Tagatose 1,6-bisphosphate. CTP + D-Tagatose 6-phosphate <=> CDP + D-Tagatose 1,6-bisphosphate (R03237, EC 2.7.1.11). Catalysed by 6-phosphofructokinase 1: 113708966.
D-Tagatose 6-phosphate <=> D-Tagatose 1,6-bisphosphate. UTP + D-Tagatose 6-phosphate <=> UDP + D-Tagatose 1,6-bisphosphate (R03238, EC 2.7.1.11). Catalysed by 6-phosphofructokinase 1: 113708966.
D-Tagatose 6-phosphate <=> D-Tagatose 1,6-bisphosphate. ITP + D-Tagatose 6-phosphate <=> IDP + D-Tagatose 1,6-bisphosphate (R03239, EC 2.7.1.11). Catalysed by 6-phosphofructokinase 1: 113708966.
alpha-D-Galactose 1-phosphate <=> UDP-alpha-D-galactose. UTP + alpha-D-Galactose 1-phosphate <=> Diphosphate + UDP-alpha-D-galactose (R00502, EC 2.7.7.64). Catalysed by UDP-sugar pyrophosphorylase: 113713491.
Lactose => alpha-D-Glucose + D-Galactose. Lactose + H2O <=> alpha-D-Glucose + D-Galactose (R01678, EC 3.2.1.23). Catalysed by beta-galactosidase: 113732534.
Galactan => D-Galactose. Galactan + H2O <=> D-Galactose + Galactan (R01105, EC 3.2.1.23). Catalysed by beta-galactosidase: 113732534.
UDP-alpha-D-galactose => alpha-D-Galactosyl-(1->3)-1D-myo-inositol. UDP-alpha-D-galactose + myo-Inositol <=> UDP + alpha-D-Galactosyl-(1->3)-1D-myo-inositol (R01192, EC 2.4.1.123). Catalysed by inositol 3-alpha-galactosyltransferase: 113733001.
alpha-D-Galactosyl-(1->3)-1D-myo-inositol <=> D-Galactose + myo-Inositol. alpha-D-Galactosyl-(1->3)-1D-myo-inositol + H2O <=> myo-Inositol + D-Galactose (R01194, EC 3.2.1.22). Catalysed by alpha-galactosidase: 113725289.
Raffinose => Sucrose. Raffinose + H2O <=> D-Galactose + Sucrose (R01103, EC 3.2.1.22). Catalysed by alpha-galactosidase: 113725289.
Sucrose => D-Glucose + D-Fructose. Sucrose + H2O <=> D-Fructose + D-Glucose (R00801, EC 3.2.1.20, 3.2.1.26). Catalysed by alpha-glucosidase: 140014313; beta-fructofuranosidase: 140013294.
Raffinose => Melibiose. Raffinose + H2O <=> Melibiose + D-Fructose (R02410, EC 3.2.1.26). Catalysed by beta-fructofuranosidase: 140013294.
Melibiose => D-Galactose + D-Glucose. Melibiose + H2O <=> D-Galactose + D-Glucose (R01101, EC 3.2.1.22). Catalysed by alpha-galactosidase: 113725289.
Stachyose => D-Galactose + Raffinose. Stachyose + H2O <=> Raffinose + D-Galactose (R03634, EC 3.2.1.22). Catalysed by alpha-galactosidase: 113725289.
Stachyose => D-Gal alpha 1->6D-Gal alpha 1->6D-Glucose. Stachyose + H2O <=> D-Gal alpha 1->6D-Gal alpha 1->6D-Glucose + D-Fructose (R03635, EC 3.2.1.26). Catalysed by beta-fructofuranosidase: 140013294.
D-Gal alpha 1->6D-Gal alpha 1->6D-Glucose => Melibiose + D-Galactose. D-Gal alpha 1->6D-Gal alpha 1->6D-Glucose + H2O <=> D-Galactose + Melibiose (R05549, EC 3.2.1.22). Catalysed by alpha-galactosidase: 113725289.
D-Glucose 1-phosphate <=> UDP-glucose. UTP + D-Glucose 1-phosphate <=> Diphosphate + UDP-glucose (R00289, EC 2.7.7.64). Catalysed by UDP-sugar pyrophosphorylase: 113713491.
3-beta-D-Galactosyl-sn-glycerol <=> Glycerol + D-Galactose. 3-beta-D-Galactosyl-sn-glycerol + H2O <=> D-Galactose + Glycerol (R01104, EC 3.2.1.22). Catalysed by alpha-galactosidase: 113725289.
Epimelibiose <=> D-Mannose + D-Galactose. Epimelibiose + H2O <=> D-Mannose + D-Galactose (R01329, EC 3.2.1.22). Catalysed by alpha-galactosidase: 113725289.
Melibiitol <=> D-Sorbitol + D-Galactose. Melibiitol + H2O <=> D-Sorbitol + D-Galactose (R02926, EC 3.2.1.22). Catalysed by alpha-galactosidase: 113725289.
